Photosynthesis > photophosphorylation > chlororespiration > NADH dehydrogenase-like (NDH) complex > lumen subcomplex L > component PnsL2/PQL1
Glycine max, MapMan bin assignment (MapMan store resource 533)

Identifier: 1.1.8.1.4.2
Parent bin: Photosynthesis > photophosphorylation > chlororespiration > NADH dehydrogenase-like (NDH) complex > lumen subcomplex L

Genes assigned to this bin (1):
- LOC100807480 (photosynthetic NDH subunit of lumenal location 2, chloroplastic)
